UDP-N-acetyl-alpha-D-glucosamine biosynthesis in BD1-7 clade bacterium

Class: Nucleotide-sugar biosynthesis. Proteins placed by automatic annotation (unreviewed entries).

Sub-pathway: UDP-N-acetyl-alpha-D-glucosamine from N-acetyl-alpha-D-glucosamine 1-phosphate
Step 1 of 1: UDP-N-acetylglucosamine diphosphorylase (EC 2.7.7.23); glucosamine-1-phosphate N-acetyltransferase (EC 2.3.1.157). Genes: glmU (OPDIPICF_01915, A0A5S9QGX7)
  N-acetyl-alpha-D-glucosamine 1-phosphate + UTP + H(+) = UDP-N-acetyl-alpha-D-glucosamine + diphosphate [RHEA:13509]
  alpha-D-glucosamine 1-phosphate + acetyl-CoA = N-acetyl-alpha-D-glucosamine 1-phosphate + CoA + H(+) [RHEA:13725]
